DNA replication in Mucilaginibacter polytrichastri

Class: Genetic information processing. Proteins placed by automatic annotation (unreviewed entries).

Member: ribonucleoside-diphosphate reductase (EC 1.17.4.1). Genes: RG47T_1631 (A0A1Q5ZWR3)
  a 2'-deoxyribonucleoside 5'-diphosphate + [thioredoxin]-disulfide + H2O = a ribonucleoside 5'-diphosphate + [thioredoxin]-dithiol [RHEA:23252]
Other members. Genes: RG47T_1630 (A0A1Q5ZWN6)
